Pathway: Lysosome - Chryseobacterium gambrini
KEGG pathway cgam04142
Organism: Chryseobacterium gambrini (Prokaryotes > Bacteria > Bacteroidota > Chryseobacterium)
Projected from a reference pathway through KEGG orthologs, so not all of it need apply to this organism.
Only part of this genome's gene assignments is listed here.
Class: Cellular Processes > Transport and catabolism

[Genes]
* PFY09_20255: glycoside hydrolase family 2 protein [K01192; EC 3.2.1.25]
* PFY09_01630: glycoside hydrolase family 30 protein [K01201; EC 3.2.1.45]
* PFY09_05265: alpha-L-fucosidase [K01206; EC 3.2.1.51]
* PFY09_20245: N(4)-(beta-N-acetylglucosaminyl)-L-asparaginase [K01444; EC 3.5.1.26]
* gldJ (PFY09_06300): formylglycine-generating enzyme [K13444; EC 1.8.3.7]
